Organism: Camelina sativa
Source: PlantRegMap
Method: promoter motif matches that lie in conserved elements or pass the FunTFBS conservation filter

Targets with a functional binding site (FunTFBS) (145):
ATIPCS2, Csa01g007390, Csa01g010190, Csa01g013150, Csa01g013160, Csa01g018110, Csa01g031090, Csa01g032660, Csa01g037840, Csa01g043730, Csa02g007430, Csa02g072280, Csa02g074570, Csa02g075470, Csa02g075480, Csa03g010310, Csa03g011070, Csa03g028910, Csa03g034030, Csa03g056510, Csa03g058790, Csa03g059220, Csa03g060600, Csa03g060900, Csa04g008440,
Csa04g033720, Csa04g036580, Csa04g042210, Csa04g065930, Csa05g014080, Csa05g035270, Csa05g094370, Csa06g002950, Csa06g022380, Csa06g023370, Csa06g023380, Csa06g024950, Csa06g030500, Csa06g033480, Csa06g037440, Csa06g037770, Csa06g038530, Csa06g040800, Csa06g044630, Csa06g051900, Csa07g002490, Csa07g012580, Csa07g015130, Csa07g022120, Csa07g033970,
Csa07g036130, Csa07g039280, Csa07g057320, Csa08g004370, Csa08g004380, Csa08g010680, Csa08g012500, Csa08g027900, Csa08g059270, Csa09g002520, Csa09g022500, Csa09g044000, Csa09g067940, Csa09g070230, Csa09g071200, Csa09g071210, Csa09g072900, Csa09g073940, Csa09g075770, Csa09g086210, Csa10g008260, Csa10g014130, Csa10g023020, Csa10g023060, Csa11g018680,
Csa11g024300, Csa11g059740, Csa11g102790, Csa12g001040, Csa12g001630, Csa13g008510, Csa13g012220, Csa13g015060, Csa13g018820, Csa13g021090, Csa13g022650, Csa13g030870, Csa13g043070, Csa13g054200, Csa14g008300, Csa14g014280, Csa14g024580, Csa14g030970, Csa14g032090, Csa14g036120, Csa14g038580, Csa14g058840, Csa14g060450, Csa14g067590, Csa15g007930,
Csa15g010730, Csa15g014710, Csa15g015930, Csa15g020060, Csa15g024930, Csa15g052790, Csa15g071720, Csa15g079340, Csa16g001150, Csa16g002530, Csa16g003270, Csa16g003280, Csa16g015690, Csa17g007300, Csa17g008660, Csa17g010310, Csa17g034270, Csa17g034530, Csa17g039230, Csa17g088280, Csa17g091770, Csa17g092170, Csa18g002070, Csa18g022220, Csa18g037230,
Csa19g012900, Csa19g015080, Csa19g016270, Csa19g025750, Csa19g025990, Csa19g026760, Csa19g037940, Csa19g050490, Csa19g058290, Csa20g002380, Csa20g005270, Csa20g017840, Csa20g017850, Csa20g026570, Csa20g028470, Csa20g030460, Csa20g031940, Csa20g032980, Csa20g058700, Csa20g082230

Regulon: Csa00511s240 targets
